Organism: Marinospirillum celere. Proteins placed by automatic annotation (unreviewed entries).

Sub-pathway: (R)-lactate from methylglyoxal
Step 1 of 2: lactoylglutathione lyase (EC 4.4.1.5). Genes: SAMN05660443_2384 (A0A1I1IM49)
  (R)-S-lactoylglutathione = methylglyoxal + glutathione [RHEA:19069]
Step 2 of 2: hydroxyacylglutathione hydrolase (EC 3.1.2.6). Genes: gloB (SAMN05660443_0558, A0A1I1EFQ1)
  an S-(2-hydroxyacyl)glutathione + H2O = a 2-hydroxy carboxylate + glutathione + H(+) [RHEA:21864]

Pathway: methylglyoxal degradation (secondary metabolite metabolism) in Marinospirillum celere.
